Methionine Metabolism in Roseicitreum antarcticum CGMCC 1 8894
Subsystem of EMBL GEMs Roseicitreum antarcticum CGMCC 1 8894, a genome-scale metabolic model of Roseicitreum antarcticum CGMCC 1 8894. It holds 15 reactions and 15 genes.
The model file names no subsystems; reactions are grouped by the subsystem or pathway that their identifiers have in BiGG, VMH, KEGG or MetaCyc, so a group may be only a fragment of its pathway.

1. Homoserine O trans acetylase, EC 2.3.1.31
   Acetyl-CoA + L-Homoserine ⇌ CoA + O Acetyl L homoserine  (cytosol)
   Genes: WP_092890229.1 or WP_092891344.1

2. O acetylhomoserine  thiol  lyase, EC 2.5.1.49
   Hydrogen sulfide + O Acetyl L homoserine → Acetate + H+ + L-Homocysteine  (cytosol)
   Genes: WP_092890229.1

3. Adenosylhomocysteinase, EC 3.3.1.1
   S-Adenosyl-L-homocysteine + H2O ⇌ Adenosine + L-Homocysteine  (cytosol)
   Genes: WP_092884752.1

4. Methionine synthase, EC 2.1.1.13
   5-Methyltetrahydrofolate + L-Homocysteine → H+ + L-Methionine + 5,6,7,8-Tetrahydrofolate  (cytosol)
   Genes: WP_092886799.1 or WP_092887293.1 or WP_092889306.1

5. Methionine adenosyltransferase, EC 2.5.1.6
   ATP + H2O + L-Methionine → S-Adenosyl-L-methionine + Phosphate + Diphosphate  (cytosol)
   Genes: WP_092886034.1

6. Cytosine 5 methyltransferase, EC 2.1.1.37
   S-Adenosyl-L-methionine + Cytosine ⇌ S-Adenosyl-L-homocysteine + H+ + 5-Methylcytosine  (cytosol)
   Genes: WP_092892741.1

7. S-adenosylhomocysteine nucleosidase, EC 3.2.2.9
   S-Adenosyl-L-homocysteine + H2O → Adenine + S-Ribosyl-L-homocysteine  (cytosol)
   Genes: WP_092891578.1

8. Methionine oxidation (spontaneous)
   Hydrogen peroxide + L-Methionine → H2O + L-Methionine Sulfoxide  (cytosol)
   Genes: none (spontaneous)

9. L-methionine-S-oxide reductase, EC 1.8.4.14
   L-Methionine Sulfoxide + Reduced thioredoxin → H2O + L-Methionine + Oxidized thioredoxin  (cytosol)
   Genes: (WP_092884414.1 and WP_092884619.1) or (WP_092884619.1 and WP_092887220.1)

10. Methionine oxidation 2 (spontaneous)
   Hydrogen peroxide + L-Methionine → H2O + L-methionine-R-sulfoxide  (cytosol)
   Genes: none (spontaneous)

11. L-methionine-R-sulfoxide reductase, EC 1.8.4.14
   L-methionine-R-sulfoxide + Reduced thioredoxin → H2O + L-Methionine + Oxidized thioredoxin  (cytosol)
   Genes: WP_092887138.1 or (WP_092884414.1 and WP_092891728.1) or (WP_092887220.1 and WP_092891728.1)

12. Homoserine O-succinyltransferase, EC 2.3.1.46
   L-Homoserine + Succinyl-CoA → CoA + O-Succinyl-L-homoserine  (cytosol)
   Genes: WP_092891344.1

13. O-succinylhomoserine lyase (L-cysteine), EC 2.5.1.48
   L-Cysteine + O-Succinyl-L-homoserine → L-Cystathionine + H+ + Succinate  (cytosol)
   Genes: WP_092890229.1

14. Cystathionine b-lyase, EC 4.4.1.8
   L-Cystathionine + H2O → L-Homocysteine + Ammonium + Pyruvate  (cytosol)
   Genes: WP_092884960.1 or WP_092890229.1

15. O-succinylhomoserine lyase (H2S), EC 2.5.1.48
   Hydrogen sulfide + O-Succinyl-L-homoserine → H+ + L-Homocysteine + Succinate  (cytosol)
   Genes: WP_092890229.1

Genes: WP_092884752.1, WP_092891578.1, WP_092890229.1, WP_092884960.1, WP_092892741.1, WP_092891344.1, WP_092886034.1, WP_092886799.1, WP_092887293.1, WP_092889306.1, WP_092884414.1, WP_092884619.1, WP_092887220.1, WP_092887138.1, WP_092891728.1